Ribosome 30S subunit in Cloacibacillus porcorum CL-84 T

Genome GCF_001701045.1 (Synergistota); 21 of 21 orthologous groups present.

- RpsA, Ribosomal protein S1 (COG0539): BED41_RS09615 (WP_066745331.1, 526 aa)
- RpsB, Ribosomal protein S2 (COG0052): BED41_RS09945 (WP_066745501.1, 276 aa)
- RpsC, Ribosomal protein S3 (COG0092): BED41_RS05110 (WP_066743740.1, 224 aa)
- RpsD, Ribosomal protein S4 or related protein (COG0522): BED41_RS05215 (WP_066743775.1, 208 aa)
- RpsE, Ribosomal protein S5 (COG0098): BED41_RS05165 (WP_066743759.1, 172 aa)
- RpsF, Ribosomal protein S6 (COG0360): BED41_RS12715 (WP_066746985.1, 94 aa)
- RpsG, Ribosomal protein S7 (COG0049): BED41_RS05060 (WP_066743723.1, 156 aa)
- RpsH, Ribosomal protein S8 (COG0096): BED41_RS05150 (WP_066743754.1, 134 aa)
- RpsI, Ribosomal protein S9 (COG0103): BED41_RS02720 (WP_034441771.1, 131 aa)
- RpsJ, Ribosomal protein S10 (COG0051): BED41_RS05075 (WP_174401628.1, 102 aa)
- RpsK, Ribosomal protein S11 (COG0100): BED41_RS05210 (WP_008711024.1, 130 aa)
- RpsL, Ribosomal protein S12 (COG0048): BED41_RS05055 (WP_008710980.1, 123 aa)
- RpsM, Ribosomal protein S13 (COG0099): BED41_RS05205 (WP_066743773.1, 125 aa)
- RpsN, Ribosomal protein S14 (COG0199): BED41_RS05145 (WP_066743752.1, 61 aa)
- RpsO, Ribosomal protein S15P/S13E (COG0184): BED41_RS10285 (WP_066745670.1, 88 aa)
- RpsP, Ribosomal protein S16 (COG0228): BED41_RS15130 (WP_008708782.1, 86 aa)
- RpsQ, Ribosomal protein S17 (COG0186): BED41_RS05125 (WP_066743744.1, 96 aa)
- RpsR, Ribosomal protein S18 (COG0238): BED41_RS12705 (WP_008713266.1, 79 aa)
- RpsS, Ribosomal protein S19 (COG0185): BED41_RS05100 (WP_008710988.1, 94 aa)
- RpsT, Ribosomal protein S20 (COG0268): BED41_RS11145 (WP_066746149.1, 88 aa)
- RpsU, Ribosomal protein S21 (COG0828): BED41_RS13315 (WP_008710232.1, 62 aa)
